# Cellular respiration > oxidative phosphorylation > ATP synthase complex > assembly

Organism: Solanum lycopersicum
Source: MapMan bin assignment (MapMan store resource 539)

Cellular respiration > oxidative phosphorylation > ATP synthase complex > assembly > chaperone (ATP10) (1):
- LOC101266482 (uncharacterized LOC101266482)

Cellular respiration > oxidative phosphorylation > ATP synthase complex > assembly > chaperone (ATP11) (1):
- Solyc02g031770

Cellular respiration > oxidative phosphorylation > ATP synthase complex > assembly > chaperone (ATP12) (1):
- LOC101254148 (uncharacterized LOC101254148)

Identifier: 2.4.6.3
Parent bin: Cellular respiration > oxidative phosphorylation > ATP synthase complex
Child terms with annotated genes: Cellular respiration > oxidative phosphorylation > ATP synthase complex > assembly > chaperone (ATP10) (1); Cellular respiration > oxidative phosphorylation > ATP synthase complex > assembly > chaperone (ATP11) (1); Cellular respiration > oxidative phosphorylation > ATP synthase complex > assembly > chaperone (ATP12) (1)
